Ddah1
Organism: Mus musculus (translated from human by orthology)
Evidence: text mining, prediction, high-throughput screens or automatic expansion of pathway diagrams; not curated as such by hand
Identifier: Q9CWS0
Protein name: N(G),N(G)-dimethylarginine dimethylaminohydrolase 1

Text-mined or predicted regulation:
1. Nr1h4 (Bile acid receptor) induces transcription of Ddah1 [ExTRI; PMID 17065154]
2. Tp53 (Cellular tumor antigen p53) regulates transcription of Ddah1 [PAZAR, DoRothEA confidence D; PMID 21394211]
3. Transcription factors without a cited paper, each regulates transcription of Ddah1: Arid2, Hoxb13, Tcf4 [ReMap, DoRothEA confidence D]; Cebpa, Ctcf, Egr1, Esr1, Foxa1, Foxp1, Gata2, Gata3, Hnf4a, Mitf, Prdm14, Spi1, Stat1, Tfap2c [PAZAR, DoRothEA confidence D]; E2f1, E2f4 [HOCOMOCO, PAZAR, DoRothEA confidence C]; Ep300, Usf1 [ENCODE-distal]; Fos [ENCODE-proximal, PAZAR, DoRothEA confidence D]; Jun [ENCODE-proximal]